Organism: Pseudohongiella spirulinae. Proteins placed by automatic annotation (unreviewed entries).

Sub-pathway: UDP-alpha-D-glucuronate from UDP-alpha-D-glucose
Step 1 of 1: UDP-glucose 6-dehydrogenase (EC 1.1.1.22). Genes: PS2015_1740 (A0A0S2KDJ5)
  UDP-alpha-D-glucose + 2 NAD(+) + H2O = UDP-alpha-D-glucuronate + 2 NADH + 3 H(+) [RHEA:23596]

Pathway: UDP-alpha-D-glucuronate biosynthesis (nucleotide-sugar biosynthesis) in Pseudohongiella spirulinae.
